Organism: Teichococcus aestuarii. Proteins placed by automatic annotation (unreviewed entries).

Sub-pathway: L-valine from pyruvate
Step 1 of 4: acetolactate synthase (EC 2.2.1.6). Genes: CR165_01155 (A0A2U1V9H0), CR165_01160 (A0A2U1V9I1)
  2 pyruvate + H(+) = (2S)-2-acetolactate + CO2 [RHEA:25249]
Step 2 of 4: ketol-acid reductoisomerase (NADP(+)) (EC 1.1.1.86); ketol-acid reductoisomerase [NAD(P)(+)] (EC 1.1.1.383). Genes: ilvC (CR165_01165, A0A2U1V9P3)
  (2R)-2,3-dihydroxy-3-methylbutanoate + NADP(+) = (2S)-2-acetolactate + NADPH + H(+) [RHEA:22068]
  (2R,3R)-2,3-dihydroxy-3-methylpentanoate + NADP(+) = (S)-2-ethyl-2-hydroxy-3-oxobutanoate + NADPH + H(+) [RHEA:13493]
Step 3 of 4: dihydroxy-acid dehydratase (EC 4.2.1.9). Genes: ilvD (CR165_17970, A0A2U1V0B6), ilvD (CR165_11715, A0A2U1V4F5)
  (2R,3R)-2,3-dihydroxy-3-methylpentanoate = (S)-3-methyl-2-oxopentanoate + H2O [RHEA:27694]
  (2R)-2,3-dihydroxy-3-methylbutanoate = 3-methyl-2-oxobutanoate + H2O [RHEA:24809]
Step 4 of 4: branched-chain-amino-acid transaminase (EC 2.6.1.42). Genes: ilvE (CR165_15000, A0A2U1V1Z3)
  L-isoleucine + 2-oxoglutarate = (S)-3-methyl-2-oxopentanoate + L-glutamate [RHEA:24801]
  L-leucine + 2-oxoglutarate = 4-methyl-2-oxopentanoate + L-glutamate [RHEA:18321]
  L-valine + 2-oxoglutarate = 3-methyl-2-oxobutanoate + L-glutamate [RHEA:24813]

Pathway: L-valine biosynthesis (amino-acid biosynthesis) in Teichococcus aestuarii.
